Methionine and cysteine metabolism in Pediococcus acidilactici ERR2221294
Subsystem of AGORA2 Pediococcus acidilactici ERR2221294, a genome-scale metabolic model of Pediococcus acidilactici ERR2221294, version 2.01. It holds 5 reactions and 4 genes.
Reactions are grouped by the subsystem they have in other AGORA2 strains.

reaction | equation | compartment | EC | gene rule | PMID
AHCYSNS_r: S-adenosylhomocysteine nucleosidase reversible | S-Adenosyl-L-homocysteine + H2O <-> Adenine + S-Ribosyl-L-homocysteine | cytoplasm | 3.2.2.9 | ERR2221294.contigs.RAST.CDS.1394 and ERR2221294.contigs.RAST.CDS.1394 | -
RHCCE: S-ribosylhomocysteine cleavage enzyme | S-Ribosyl-L-homocysteine -> 4,5-dihydroxy-2,3-pentanedione + L-homocysteine | cytoplasm | 4.4.1.21 | ERR2221294.contigs.RAST.CDS.1025 | -
METSOXR1r: L-methionine-S-oxide reductase, reversible | L-Methionine Sulfoxide + Reduced thioredoxin <-> H2O + L-methionine + Oxidized thioredoxin | cytoplasm | 1.8.4.13, 1.8.4.14 | ERR2221294.contigs.RAST.CDS.1608 | -
METAT: Methionine Adenosyltransferase | ATP + H2O + L-methionine -> S-Adenosyl-L-methionine + phosphate + Diphosphate | cytoplasm | 2.5.1.6 | ERR2221294.contigs.RAST.CDS.1982 | -
r0060: L-Serine Ammonia-Lyase Ec:4.3.1.17 | L-serine -> Ammonium + Pyruvate | cytoplasm | 4.3.1.17 | - | -

Genes: ERR2221294.contigs.RAST.CDS.1394, ERR2221294.contigs.RAST.CDS.1982, ERR2221294.contigs.RAST.CDS.1608, ERR2221294.contigs.RAST.CDS.1025